L-serine biosynthesis in Puccinia coronata f. sp. avenae

Class: Amino-acid biosynthesis. Proteins placed by automatic annotation (unreviewed entries).

Sub-pathway: L-serine from 3-phospho-D-glycerate
Step 2 of 3: phosphoserine transaminase (EC 2.6.1.52). Genes: PCANC_03409 (A0A2N5S5F2)
  O-phospho-L-serine + 2-oxoglutarate = 3-phosphooxypyruvate + L-glutamate [RHEA:14329]
  4-(phosphooxy)-L-threonine + 2-oxoglutarate = (R)-3-hydroxy-2-oxo-4-phosphooxybutanoate + L-glutamate [RHEA:16573]
